# MAPK signaling pathway - fly - Cavia porcellus (domestic guinea pig)
KEGG pathway cpoc04013
Organism: Cavia porcellus (domestic guinea pig) (Eukaryotes > Animals > Mammals > Rodents)
The steps and any description are KEGG's general ones. This genome's genes are matched to them by orthology.
Class: Environmental Information Processing > Signal transduction

## Interactions and regulation (reference wiring, genes placed by orthology)
  Key: -> activation, -| inhibition, => induced expression, =| repressed expression, --- binding, -+- dissociation, ..> indirect effect, -/- lost interaction, ... state change.
  Egfr -> Shc1
  Shc1 -> Sos1/Sos2
  Sos1/Sos2 -> Kras
  Kras -> Braf
  Braf --- Ywhab/Ywhaz/Ywhaq
  Braf phosphorylates Map2k1
  Map2k1 phosphorylates Mapk1/Mapk3
  Mapk1/Mapk3 -| Cic; Tle2 group (Tle2, Tle6, Tle4, Tle3, 100732024 [GRO]); Etv6 (phosphorylation)
  Mapk1/Mapk3 phosphorylates Ets1
  Ets1 => Prox1
  Tle2 group =| Nr2e1
  Cic =| Nr2e1
  Etv6 =| Prox1
  Rasa1 -| Kras
  Ros1 -> Grb2; Ptpn11
  Grb2 -> Sos1/Sos2
  Ptpn11 -> Grb2
  Spry2 -| Grb2
  Spry2 -> Rasa3
  Rasa3 -| Kras
  Ppp2cb/Ppp2ca dephosphorylates Ksr2 and Braf
  Ksr2 --- Ywhab/Ywhaz/Ywhaq
  Cnksr2 -> Braf
  Cnksr2 --- Samd12/Samd10
  Ipo7 -> Mapk1/Mapk3
  Xpo1 -| Etv6
  Siah1 --- Tbl1xr1/Tbl1x
  Siah1 -> Ube2d4 group (Ube2d4, Ube2d3, Ube2d2, Ube2d1, 100719789 [UBE2D], 100720620 [UBE2D])
  Frk phosphorylates Dok2
  Src phosphorylates Dok2
  Tec phosphorylates Dok2
  Rreb1 -| Jun
  Jun => Bmp4; Pfn2 group (Pfn2, Pfn4, Pfn1, Pfn3, 101787807 [PFN]); Dusp10
  Dusp10 -| Mapk9/Mapk10/Mapk8 (dephosphorylation)
  Mapk9/Mapk10/Mapk8 phosphorylates Jun
  Mapk9/Mapk10/Mapk8 -| Etv6 (phosphorylation)
  Etv6 =| Bmp4; Pfn2 group; Dusp10
  Rac1 -> Tnik; Map3k9
  Tnik phosphorylates Map3k9 and Map3k7
  Tnik --- Traf6
  Traf6 --- Map3k7
  Map3k7 phosphorylates Map2k7 and Map2k4
  Map2k4 phosphorylates Mapk9/Mapk10/Mapk8
  Map2k7 phosphorylates Mapk9/Mapk10/Mapk8
  Map3k9 phosphorylates Map2k7
  Ppm1b -| Map3k9; Map3k7 (dephosphorylation)
  Strn4/Strn3/Strn --- Mapk9/Mapk10/Mapk8; Map2k7; Jun
  Cyld -> Traf6
  Tab2 --- Traf6; Map3k7
  Map3k4 phosphorylates Map2k3
  Map2k3 phosphorylates Mapk14/Mapk11/Mapk13
  Mapk14/Mapk11/Mapk13 phosphorylates Atf2 and Mef2a
  Mapk14/Mapk11/Mapk13 => Tbx2 (indirect effect)
  Atf2 => Duox2/Duox1
  Mef2a => Sod2
  Map3k5 phosphorylates Map2k3
  Map3k7 phosphorylates Map2k3
  Map3k9 phosphorylates Map2k3
  Bmp4 -> Bmpr1b
  Bmpr1b ..> Mapk14/Mapk11/Mapk13

## Genes
  Ets1 (100724487): protein C-ets-1 isoform X3 [K02678]
  Sos1 (100721165): LOW QUALITY PROTEIN: son of sevenless homolog 1 [K03099]
  Sos2 (100726398): son of sevenless homolog 2 [K03099]
  Traf6 (100724447): TNF receptor-associated factor 6 [K03175; EC 2.3.2.27]
  Etv6 (100734719): transcription factor ETV6 isoform X1 [K03211]
  Rasa1 (100726441): ras GTPase-activating protein 1 isoform X1 [K04352]
  Egfr (100725363): epidermal growth factor receptor [K04361; EC 2.7.10.1]
  Grb2 (100715453): growth factor receptor-bound protein 2 [K04364]
  Braf (100717765): LOW QUALITY PROTEIN: serine/threonine-protein kinase B-raf [K04365; EC 2.7.11.1]
  Map2k1 (100712888): dual specificity mitogen-activated protein kinase kinase 1 isoform X2 [K04368; EC 2.7.12.2]
  Mapk1 (100715180): mitogen-activated protein kinase 1 [K04371; EC 2.7.11.24]
  Mapk3 (100725692): mitogen-activated protein kinase 3 [K04371; EC 2.7.11.24]
  Ppp2cb (100720727): LOW QUALITY PROTEIN: serine/threonine-protein phosphatase 2A catalytic subunit beta isoform [K04382; EC 3.1.3.16]
  Ppp2ca (100724172): serine/threonine-protein phosphatase 2A catalytic subunit alpha isoform isoform X1 [K04382; EC 3.1.3.16]
  Rac1 (100727219): ras-related C3 botulinum toxin substrate 1 isoform X2 [K04392]
  Tab2 (100717911): TGF-beta-activated kinase 1 and MAP3K7-binding protein 2 [K04404]
  Map3k9 (100715894): LOW QUALITY PROTEIN: mitogen-activated protein kinase kinase kinase 9 [K04417; EC 2.7.11.25]
  Map3k5 (100722979): LOW QUALITY PROTEIN: mitogen-activated protein kinase kinase kinase 5 [K04426; EC 2.7.11.25]
  Map3k7 (100718100): mitogen-activated protein kinase kinase kinase 7 isoform X1 [K04427; EC 2.7.11.25]
  Map3k4 (100724828): LOW QUALITY PROTEIN: mitogen-activated protein kinase kinase kinase 4 [K04428; EC 2.7.11.25]
  Map2k4 (100733674): dual specificity mitogen-activated protein kinase kinase 4 [K04430; EC 2.7.12.2]
  Map2k7 (100731057): dual specificity mitogen-activated protein kinase kinase 7 isoform X2 [K04431; EC 2.7.12.2]
  Map2k3 (100726100): dual specificity mitogen-activated protein kinase kinase 3 [K04432; EC 2.7.12.2]
  Mapk9 (100714249): mitogen-activated protein kinase 9 isoform X2 [K04440; EC 2.7.11.24]
  Mapk10 (100718766): mitogen-activated protein kinase 10 [K04440; EC 2.7.11.24]
  Mapk8 (100722333): mitogen-activated protein kinase 8 isoform X2 [K04440; EC 2.7.11.24]
  Mapk14 (100723285): mitogen-activated protein kinase 14 isoform X2 [K04441; EC 2.7.11.24]
  Mapk11 (100724974): mitogen-activated protein kinase 11 isoform X1 [K04441; EC 2.7.11.24]
  Mapk13 (100729280): mitogen-activated protein kinase 13 [K04441; EC 2.7.11.24]
  Jun (100728775): LOW QUALITY PROTEIN: transcription factor AP-1 [K04448]
  Atf2 (100726889): LOW QUALITY PROTEIN: cyclic AMP-dependent transcription factor ATF-2 [K04450]
  Ppm1b (100719242): protein phosphatase 1B isoform X1 [K04461; EC 3.1.3.16]
  Tle2 (100715634): transducin-like enhancer protein 2 isoform X1 [K04497]
  Tle6 (100715921): transducin-like enhancer protein 6 [K04497]
  Tle4 (100716273): transducin-like enhancer protein 4 isoform X1 [K04497]
  100732024: groucho [K04497]
  Tle3 (100732785): transducin-like enhancer protein 3 isoform X11 [K04497]
  Siah1 (100722988): E3 ubiquitin-protein ligase SIAH1 [K04506; EC 2.3.2.27]
  Tbl1xr1 (100733958): F-box-like/WD repeat-containing protein TBL1XR1 [K04508]
  Tbl1x (100734681): F-box-like/WD repeat-containing protein TBL1X isoform X3 [K04508]
  Sod2 (100135623): superoxide dismutase [Mn], mitochondrial [K04564; EC 1.15.1.1]
  Bmp4 (100733516): LOW QUALITY PROTEIN: bone morphogenetic protein 4 [K04662]
  Ros1 (100725080): proto-oncogene tyrosine-protein kinase ROS [K05088; EC 2.7.10.1]
  Src (100728509): proto-oncogene tyrosine-protein kinase Src [K05704; EC 2.7.10.2]
  Pfn2 (100717681): profilin-2 isoform X1 [K05759]
  Pfn4 (100719338): profilin-4 [K05759]
  Pfn1 (100723625): profilin-1 [K05759]
  Pfn3 (101787241): profilin-3 [K05759]
  101787807: profilin-1-like [K05759]
  Shc1 (100734561): SHC-transforming protein 1 isoform X2 [K06279]
  100719789: ubiquitin-conjugating enzyme E2 D2-like [K06689; EC 2.3.2.23]
  100720620: ubiquitin-conjugating enzyme E2 D2-like [K06689; EC 2.3.2.23]
  Ube2d4 (100729437): ubiquitin-conjugating enzyme E2 D4 isoform X1 [K06689; EC 2.3.2.23]
  Ube2d3 (100730907): ubiquitin-conjugating enzyme E2 D3 [K06689; EC 2.3.2.23]
  Ube2d2 (100732779): ubiquitin-conjugating enzyme E2 D2 [K06689; EC 2.3.2.23]
  Ube2d1 (100734273): ubiquitin-conjugating enzyme E2 D1 [K06689; EC 2.3.2.23]
  Ptpn11 (100732797): LOW QUALITY PROTEIN: tyrosine-protein phosphatase non-receptor type 11 [K07293; EC 3.1.3.48]
  Tec (100722731): tyrosine-protein kinase Tec [K07364; EC 2.7.10.2]
  Kras (100716262): GTPase KRas isoform X3 [K07827]
  Nr2e1 (100712903): nuclear receptor subfamily 2 group E member 1 [K08545]
  Cyld (100732328): ubiquitin carboxyl-terminal hydrolase CYLD isoform X1 [K08601; EC 3.4.19.12]
  Tnik (100730046): TRAF2 and NCK-interacting protein kinase isoform X3 [K08840; EC 2.7.11.1]
  Frk (100726734): tyrosine-protein kinase FRK [K08892; EC 2.7.10.2]
  Mef2a (100715067): myocyte-specific enhancer factor 2A isoform X2 [K09260]
  Tbx2 (100730822): LOW QUALITY PROTEIN: T-box transcription factor TBX2 [K10176]
  Rasa3 (100725242): Ras GTPase-activating protein 3 [K12380]
  Duox2 (100712930): dual oxidase 2 [K13411; EC 1.6.3.1, 1.11.1.-]
  Duox1 (100713662): dual oxidase 1 [K13411; EC 1.6.3.1, 1.11.1.-]
  Bmpr1b (100732675): bone morphogenetic protein receptor type-1B isoform X3 [K13578; EC 2.7.11.30]
  Xpo1 (100718300): LOW QUALITY PROTEIN: exportin-1 [K14290]
  Ywhab (100715125): 14-3-3 protein beta/alpha [K16197]
  Ywhaz (100727182): 14-3-3 protein zeta/delta [K16197]
  Ywhaq (100733198): 14-3-3 protein theta [K16197]
  Spry2 (100729578): protein sprouty homolog 2 [K17383]
  Cnksr2 (100721503): connector enhancer of kinase suppressor of Ras 2 [K17536]
  Strn4 (100717340): striatin-4 isoform X3 [K17608]
  Strn3 (100732810): striatin-3 [K17608]
  Strn (100735204): striatin isoform X2 [K17608]
  Ksr2 (100730958): kinase suppressor of Ras 2 [K18529; EC 2.7.11.1]
  Rreb1 (100728701): ras-responsive element-binding protein 1 isoform X2 [K20210]
  Prox1 (100734650): prospero homeobox protein 1 isoform X2 [K20211]
  Dusp10 (100733434): dual specificity protein phosphatase 10 [K20216; EC 3.1.3.16, 3.1.3.48]
  Ipo7 (100731817): importin-7 [K20223]
  Cic (100735811): protein capicua homolog isoform X5 [K20225]
  Dok2 (100725807): docking protein 2 [K20234]
  Samd12 (100723061): sterile alpha motif domain-containing protein 10/12 [K28209]
  Samd10 (100727736): sterile alpha motif domain-containing protein 10/12 [K28209]
